Organism: Oryza sativa Japonica Group
Source: MapMan bin assignment (MapMan store resource 541)

Genes assigned to this bin (3):
- LOC4337344 (probable carboxylesterase Os04g0669500)
- LOC4337345 (probable carboxylesterase Os04g0669600)
- LOC_Os04g57390

MapMan bin: External stimuli response > pathogen > effector-triggered immunity (ETI) network > immunity suppressor (SOBER/TIPSY)
Identifier: 26.9.2.6
Parent bin: External stimuli response > pathogen > effector-triggered immunity (ETI) network
